TGF-beta signaling pathway - Amphimedon queenslandica (sponge)
KEGG pathway aqu04350
Organism: Amphimedon queenslandica (sponge) (Eukaryotes > Animals > other Metazoa > Poriferans)
Genes are placed on KEGG's reference pathway by orthology. The organism may not use every step.
Class: Environmental Information Processing > Signal transduction

The transforming growth factor-beta (TGF-beta) family members, which include TGF-betas, activins and bone morphogenetic proteins (BMPs), are structurally related secreted cytokines found in species ranging from worms and insects to mammals. A wide spectrum of cellular functions such as proliferation, apoptosis, differentiation and migration are regulated by TGF-beta family members. TGF-beta family member binds to the Type II receptor and recruits Type I, whereby Type II receptor phosphorylates and activates Type I. The Type I receptor, in turn, phosphorylates receptor-activated Smads ( R-Smads: Smad1, Smad2, Smad3, Smad5, and Smad8). Once phosphorylated, R-Smads associate with the co-mediator Smad, Smad4, and the heteromeric complex then translocates into the nucleus. In the nucleus, Smad complexes activate specific genes through cooperative interactions with other DNA-binding and coactivator (or co-repressor) proteins.

## Interactions and regulation (reference wiring, genes placed by orthology)
- Key: -> activation, -| inhibition, => induced expression, =| repressed expression, --- binding, -+- dissociation, ..> indirect effect, -/- lost interaction, ... state change.
- 100632128 [ERK] -| 100639179 [SMAD1]; 105312557 [SMAD3]
- 100639179 [SMAD1] -> 100637596 [SMAD4]/100640097 [SMAD4]
- 105312557 [SMAD3] -> 100637596 [SMAD4]/100640097 [SMAD4]
- 105316615 [TMEM53] -| 100639179 [SMAD1]
- 105313351 [LEMD3] -| 100639179 [SMAD1]; 105312557 [SMAD3]
- 109589082 [BAMBI] -| 100637153 [TGFBR1]/100637532 [TGFBR1]/100637658 [TGFBR1]
- 100637153 [TGFBR1]/100637532 [TGFBR1]/100637658 [TGFBR1] -> 105312557 [SMAD3] (phosphorylation)
- 100632439 [SMURF] -| 100637153 [TGFBR1]/100637532 [TGFBR1]/100637658 [TGFBR1]
- the complex of 100637596 [SMAD4]/100640097 [SMAD4] + 105312557 [SMAD3] -> the complex of 100642084 [TFDP1] + 100642091 [E2F4_5]
- the complex of 100642084 [TFDP1] + 100642091 [E2F4_5] =| 100636430 [MYC]/105315217 [MYC]/109590575 [MYC]
- the complex of 100631812 [SKP1]/105313524 [SKP1]/105313525 [SKP1] + 100636037 [RBX1] -| 105312557 [SMAD3]
- the complex of 100635349 [HDAC1_2] + 100641919 [SIN3A] -| 100637596 [SMAD4]/100640097 [SMAD4]
- 100631486 [PPP2R1]/100641577 [PPP2C] -> 100638046 [RPS6KB] (dephosphorylation)

## Genes
- 100632678: cartilage oligomeric matrix protein-like isoform X1 [K16857]
- 105312033: bone morphogenetic protein 6-like [K16620]
- 100631495: fibrillin-1-like isoform X1 [K06825]
- 100633339: fibrillin-1-like [K06825]
- 100640895: fibrillin-1-like [K06825]
- 105315070: fibrillin-2-like [K06825]
- 109588004: LOW QUALITY PROTEIN: fibrillin-2-like [K06825]
- 105312053: transforming growth factor beta-1-like [K13376]
- 100637153: bone morphogenetic protein receptor type-1B-like [K04674; EC 2.7.11.30]
- 100637532: TGF-beta receptor type-1-like [K04674; EC 2.7.11.30]
- 100637658: TGF-beta receptor type-1-like [K04674; EC 2.7.11.30]
- 109589082: uncharacterized protein LOC109589082 [K10162]
- 100639179: mothers against decapentaplegic homolog 9-like [K04676]
- 105312557: mothers against decapentaplegic homolog 3-like [K23605]
- 100637596: mothers against decapentaplegic homolog 4-like isoform X1 [K04501]
- 100640097: mothers against decapentaplegic homolog 4-like isoform X1 [K04501]
- 100632439: E3 ubiquitin-protein ligase SMURF1-like [K04678; EC 2.3.2.26]
- 100636037: RING-box protein 1-like [K03868; EC 2.3.2.32]
- 100631812: S-phase kinase-associated protein 1 [K03094]
- 105313524: E3 ubiquitin ligase complex SCF subunit sconC-like [K03094]
- 105313525: S-phase kinase-associated protein 1-like [K03094]
- 100632128: mitogen-activated protein kinase 1-like [K04371; EC 2.7.11.24]
- 105316615: transmembrane protein 53-like [K28359]
- 105313351: inner nuclear membrane protein Man1-like [K19410]
- 100638003: ras-like GTP-binding protein RHO [K04513]
- 100638385: ras-like GTP-binding protein RHO [K04513]
- 100638452: ras-like GTP-binding protein rhoA [K04513]
- 105312406: transforming protein RhoA-like [K04513]
- 100631486: serine/threonine-protein phosphatase 2A 65 kDa regulatory subunit A alpha isoform-like [K03456]
- 100641577: serine/threonine-protein phosphatase 2A catalytic subunit beta isoform [K04382; EC 3.1.3.16]
- 100638046: ribosomal protein S6 kinase beta-2-like [K04688; EC 2.7.11.1]
- 100642091: transcription factor E2F5-like [K04682]
- 100642084: transcription factor Dp-2-like [K04683]
- 100636542: uncharacterized protein LOC100636542 [K04498; EC 2.3.1.48]
- 100638672: CREB-binding protein-like isoform X3 [K04498; EC 2.3.1.48]
- 100639055: uncharacterized protein LOC100639055 [K04498; EC 2.3.1.48]
- 100641919: paired amphipathic helix protein Sin3a [K11644]
- 100635349: histone deacetylase 1-like [K06067; EC 3.5.1.98]
- 100636430: myc proto-oncogene protein-like [K04377]
- 105315217: myc proto-oncogene protein-like [K04377]
- 109590575: uncharacterized protein LOC109590575 [K04377]
